Purine nucleoside salvage in Mycobacterium kyorinense

Class: Purine metabolism. Proteins placed by automatic annotation (unreviewed entries).

Member: purine-nucleoside phosphorylase (EC 2.4.2.1). Genes: AWC14_00650 (A0A1X1XJ11)
  a purine 2'-deoxy-D-ribonucleoside + phosphate = a purine nucleobase + 2-deoxy-alpha-D-ribose 1-phosphate [RHEA:36431]
